Molybdopterin biosynthesis in Jeotgalibacillus alimentarius

Class: Cofactor biosynthesis. Proteins placed by automatic annotation (unreviewed entries).

Member: molybdopterin molybdotransferase (EC 2.10.1.1). Genes: KP77_07340 (A0A0C2VQM6)
  adenylyl-molybdopterin + molybdate = Mo-molybdopterin + AMP + H(+) [RHEA:35047]
Member: GTP 3',8-cyclase (EC 4.1.99.22). Genes: moaA (KP77_07290, A0A0C2VQM2)
  GTP + AH2 + S-adenosyl-L-methionine = (8S)-3',8-cyclo-7,8-dihydroguanosine 5'-triphosphate + 5'-deoxyadenosine + L-methionine + A + H(+) [RHEA:49576]
Member: cyclic pyranopterin monophosphate synthase (EC 4.6.1.17). Genes: moaC (KP77_07350, A0A0C2W5B8)
  (8S)-3',8-cyclo-7,8-dihydroguanosine 5'-triphosphate = cyclic pyranopterin phosphate + diphosphate [RHEA:49580]
Other members. Genes: KP77_07310 (A0A0C2SB84), KP77_07280 (A0A0C2W3M2)
